AMP biosynthesis via salvage pathway in Jejuibacter calystegiae

Class: Purine metabolism. Proteins placed by automatic annotation (unreviewed entries).

Sub-pathway: AMP from ADP
Step 1 of 1: adenylate kinase (EC 2.7.4.3). Genes: adk (FEM41_11275, A0A4P8YHW5)
  AMP + ATP = 2 ADP [RHEA:12973]

Sub-pathway: AMP from adenine
Step 1 of 1: adenine phosphoribosyltransferase (EC 2.4.2.7). Genes: apt (FEM41_11220, A0A4P8YHL4)
  AMP + diphosphate = 5-phospho-alpha-D-ribose 1-diphosphate + adenine [RHEA:16609]
